LPS lipid A biosynthesis in Marilutibacter penaei

Class: Bacterial outer membrane biogenesis. Proteins placed by automatic annotation (unreviewed entries).

Member: glucosamine-1-phosphate N-acetyltransferase (EC 2.3.1.157); UDP-N-acetylglucosamine diphosphorylase (EC 2.7.7.23). Genes: glmU (H4F99_00980, A0A7W3U1U6)
  alpha-D-glucosamine 1-phosphate + acetyl-CoA = N-acetyl-alpha-D-glucosamine 1-phosphate + CoA + H(+) [RHEA:13725]
  N-acetyl-alpha-D-glucosamine 1-phosphate + UTP + H(+) = UDP-N-acetyl-alpha-D-glucosamine + diphosphate [RHEA:13509]
Member: UDP-3-O-(3-hydroxymyristoyl)glucosamine N-acyltransferase (EC 2.3.1.191). Genes: lpxD (H4F99_12940, A0A7W3YF02)
  a UDP-3-O-[(3R)-3-hydroxyacyl]-alpha-D-glucosamine + a (3R)-hydroxyacyl-[ACP] = a UDP-2-N,3-O-bis[(3R)-3-hydroxyacyl]-alpha-D-glucosamine + holo-[ACP] + H(+) [RHEA:53836]
Member: lipid-A-disaccharide synthase (EC 2.4.1.182). Genes: lpxB (H4F99_12955, A0A7W3YFN2)
  a lipid X + a UDP-2-N,3-O-bis[(3R)-3-hydroxyacyl]-alpha-D-glucosamine = a lipid A disaccharide + UDP + H(+) [RHEA:67828]
